Organism: Zoysia japonica ssp. nagirizaki
Source: MapMan bin assignment (PLAZA 5.0)

Core components (9):
Zjn_sc00088.1.g02080.1.sm.mkhc, Zjn_sc00127.1.g00670.1.sm.mk, Zjn_sc00040.1.g02420.1.sm.mkhc, Zjn_sc00027.1.g05820.1.sm.mkhc, Zjn_sc00013.1.g03920.1.sm.mkhc, Zjn_sc00065.1.g01970.1.sm.mkhc, Zjn_sc00012.1.g08150.1.sm.mkhc, Zjn_sc00019.1.g02500.1.sm.mkhc, Zjn_sc00009.1.g09590.1.sm.mkhc

Associated factors (23):
Zjn_sc00039.1.g04310.1.am.mkhc, Zjn_sc00034.1.g04820.1.sm.mkhc, Zjn_sc00025.1.g02080.1.sm.mkhc, Zjn_sc00008.1.g11040.1.sm.mkhc, Zjn_sc00109.1.g00680.1.sm.mkhc, Zjn_sc00001.1.g04010.1.am.mkhc, Zjn_sc00018.1.g06530.1.sm.mkhc, Zjn_sc00012.1.g04430.1.sm.mkhc, Zjn_sc00001.1.g00880.1.sm.mkhc, Zjn_sc00014.1.g08470.1.sm.mkhc, Zjn_sc00013.1.g08430.1.sm.mkhc, Zjn_sc00017.1.g02910.1.sm.mkhc, Zjn_sc00001.1.g06740.1.sm.mkhc, Zjn_sc00009.1.g04080.1.sm.mkhc, Zjn_sc00044.1.g04730.1.sm.mkhc, Zjn_sc00030.1.g02150.1.sm.mkhc, Zjn_sc00020.1.g00670.1.sm.mkhc, Zjn_sc00051.1.g00860.1.sm.mkhc, Zjn_sc00015.1.g01010.1.sm.mkhc, Zjn_sc00024.1.g01520.1.sm.mkhc, Zjn_sc00031.1.g03920.1.am.mkhc, Zjn_sc00091.1.g00920.1.am.mk, Zjn_sc00005.1.g05400.1.am.mkhc

MapMan bin: Chromatin organisation > post-translational histone modification > PRC1 bifunctional histone ubiquitination and methylation reader complex
Identifier: 12.3.6
Parent bin: Chromatin organisation > post-translational histone modification
Child terms with annotated genes: Chromatin organisation > post-translational histone modification > PRC1 bifunctional histone ubiquitination and methylation reader complex > core components (9); Chromatin organisation > post-translational histone modification > PRC1 bifunctional histone ubiquitination and methylation reader complex > associated factors (23)
